GDP-L-fucose biosynthesis via de novo pathway in Flavobacterium bomense

Class: Nucleotide-sugar biosynthesis. Proteins placed by automatic annotation (unreviewed entries).

Sub-pathway: GDP-L-fucose from GDP-alpha-D-mannose
Step 2 of 2: GDP-L-fucose synthase (EC 1.1.1.271). Genes: fcl (EKL98_14015, A0A3S0PFV8)
  GDP-beta-L-fucose + NADP(+) = GDP-4-dehydro-alpha-D-rhamnose + NADPH + H(+) [RHEA:18885]
